A KEGG organism pathway
Organism: Erwinia tasmaniensis (Prokaryotes > Bacteria > Enterobacteria > Erwinia)
The steps and any description are KEGG's general ones. This genome's genes are matched to them by orthology.

Reaction sequence 1 (genes listed for only part of it)
1) Acetyl-CoA + Oxaloacetate <=> Citrate. Citrate + CoA <=> Acetyl-CoA + H2O + Oxaloacetate (R00351, EC 2.3.3.1). Catalysed by citrate synthase: gltA (ETA_23090).
2) Citrate <=> cis-Aconitate. Citrate <=> cis-Aconitate + H2O (R01325, EC 4.2.1.3). Catalysed by aconitate hydratase: acnA (ETA_16160); aconitate hydratase 2 / 2-methylisocitrate dehydratase: acnB (ETA_08280).
3) cis-Aconitate <=> Isocitrate. Isocitrate <=> cis-Aconitate + H2O (R01900, EC 4.2.1.3). Catalysed by aconitate hydratase: acnA; aconitate hydratase 2 / 2-methylisocitrate dehydratase: acnB.
4) Isocitrate => Glyoxylate. Reaction R00479. No gene is listed for this step.
5) Acetyl-CoA + Glyoxylate => (S)-Malate. Reaction R00472 or R00473 then R10612. No gene is listed for this step.
6) (S)-Malate <=> Oxaloacetate. (S)-Malate + NAD+ <=> Oxaloacetate + NADH + H+ (R00342, EC 1.1.1.37). Catalysed by malate dehydrogenase: mdh (ETA_02980).

Further reactions
- Acetyl-CoA => Acetoacetyl-CoA. 2 Acetyl-CoA <=> CoA + Acetoacetyl-CoA (R00238, EC 2.3.1.9). Catalysed by acetyl-CoA C-acetyltransferase: ETA_08240, ETA_24050.
- 2-Phosphoglycolate => Glycolate. 2-Phosphoglycolate + H2O <=> Glycolate + Orthophosphate (R01334, EC 3.1.3.18). Catalysed by phosphoglycolate phosphatase: ETA_32010.
- Hydrogen peroxide => Oxygen. 2 Hydrogen peroxide <=> Oxygen + 2 H2O (R00009, EC 1.11.1.6). Catalysed by catalase: ETA_17240.
- Glyoxylate + L-Glutamate => 2-Oxoglutarate + Glycine. Glycine + 2-Oxoglutarate <=> Glyoxylate + L-Glutamate (R00372, EC 2.6.1.-). Catalysed by 2-aminoadipate transaminase: ETA_17300.
- Glyoxylate => Glycine. L-Alanine + Glyoxylate <=> Pyruvate + Glycine (R00369, EC 2.6.1.-). Catalysed by 2-aminoadipate transaminase: ETA_17300.
- Glycine => L-Serine. 5,10-Methylenetetrahydrofolate + Glycine + H2O <=> Tetrahydrofolate + L-Serine (R00945, EC 2.1.2.1). Catalysed by glycine hydroxymethyltransferase: glyA (ETA_10130).
- Hydroxypyruvate => D-Glycerate. D-Glycerate + NAD+ <=> Hydroxypyruvate + NADH + H+ (R01388, EC 1.1.1.81). Catalysed by glyoxylate/hydroxypyruvate/2-ketogluconate reductase: tkrA (ETA_34410); glyoxylate/hydroxypyruvate reductase: ycdW (ETA_14400).
- Hydroxypyruvate => D-Glycerate. D-Glycerate + NADP+ <=> Hydroxypyruvate + NADPH + H+ (R01392, EC 1.1.1.79, 1.1.1.81). Catalysed by glyoxylate/hydroxypyruvate/2-ketogluconate reductase: tkrA; glyoxylate/hydroxypyruvate reductase: ycdW.
- Glycine => Ammonia. Glycine + Tetrahydrofolate + NAD+ <=> 5,10-Methylenetetrahydrofolate + Ammonia + CO2 + NADH + H+ (R01221, EC 1.4.1.27). Catalysed by glycine cleavage system P protein (glycine dehydrogenase): gcvP (ETA_27960); dihydrolipoyl dehydrogenase: lpdA (ETA_08160); glycine cleavage system T protein (aminomethyltransferase): gcvT (ETA_27980); glycine cleavage system H protein: gcvH (ETA_27970).
- Oxalate => Formate. Oxalate <=> Formate + CO2 (R00522, EC 4.1.1.2). Catalysed by oxalate decarboxylase: oxdD (ETA_13730).
- Glycolate <=> Glyoxylate. Glycolate + NADP+ <=> Glyoxylate + NADPH + H+ (R00465, EC 1.1.1.79). Catalysed by glyoxylate/hydroxypyruvate/2-ketogluconate reductase: tkrA; glyoxylate/hydroxypyruvate reductase: ycdW.
- L-Glutamate => L-Glutamine. ATP + L-Glutamate + Ammonia <=> ADP + Orthophosphate + L-Glutamine (R00253, EC 6.3.1.2). Catalysed by glutamine synthetase: glnA (ETA_00300).
- D-Glycerate => 2-Phospho-D-glycerate. D-Glycerate + ATP <=> 2-Phospho-D-glycerate + ADP (R08572, EC 2.7.1.165). Catalysed by glycerate 2-kinase: garK (ETA_27260).
- Acetate => Acetyl-CoA. ATP + Acetate + CoA <=> AMP + Diphosphate + Acetyl-CoA (R00235, EC 6.2.1.1). Catalysed by acetyl-CoA synthetase: acs (ETA_30680).
- 4-Hydroxy-2-oxoglutarate <=> Pyruvate + Glyoxylate (R00470, EC 4.1.3.42). Catalysed by 2-dehydro-3-deoxyphosphogluconate aldolase / (4S)-4-hydroxy-2-oxoglutarate aldolase: eda (ETA_12440).
- N-Formylderivatives => Formate. N-Formyl-L-glutamate + H2O <=> Formate + L-Glutamate (R00525, EC 3.5.1.68). Catalysed by N-formylglutamate deformylase: hutG (ETA_22190).
- N-Formylderivatives => Formate. 10-Formyltetrahydrofolate + H2O <=> Formate + Tetrahydrofolate (R00944, EC 3.5.1.10). Catalysed by formyltetrahydrofolate deformylase: purU (ETA_15730).

The pathway described above: Glyoxylate and dicarboxylate metabolism - Erwinia tasmaniensis
KEGG pathway eta00630
Class: Metabolism > Carbohydrate metabolism

Modules complete in this genome
- Glycine cleavage system (M00621)
